7-cyano-7-deazaguanine biosynthesis in Chryseobacterium mucoviscidosis

Class: Purine metabolism. Proteins placed by automatic annotation (unreviewed entries).

Member: 6-carboxytetrahydropterin synthase (EC 4.1.2.50). Genes: B0E34_01105 (A0A202CGI6)
  7,8-dihydroneopterin 3'-triphosphate + H2O = 6-carboxy-5,6,7,8-tetrahydropterin + triphosphate + acetaldehyde + 2 H(+) [RHEA:27966]
Member: 7-carboxy-7-deazaguanine synthase (EC 4.3.99.3). Genes: queE (B0E34_07160, A0A202C443)
  6-carboxy-5,6,7,8-tetrahydropterin + H(+) = 7-carboxy-7-carbaguanine + NH4(+) [RHEA:27974]
